Organism: Lotus japonicus
Source: MapMan bin assignment (MapMan store resource 543)

Protein factor (1):
lotjagi1g1v0548900

Protein factor (1):
lotjagi3g1v0098700

Protein factor (1):
lotjagi1g1v0041100

MapMan bin: RNA processing > pre-RNA splicing > U12-type-intron-specific minor spliceosome > U11 small nuclear ribonucleoprotein particle (snRNP)
Identifier: 16.1.2.1
Parent bin: RNA processing > pre-RNA splicing > U12-type-intron-specific minor spliceosome
Child terms with annotated genes: RNA processing > pre-RNA splicing > U12-type-intron-specific minor spliceosome > U11 small nuclear ribonucleoprotein particle (snRNP) > protein factor (U11-35K) (1); RNA processing > pre-RNA splicing > U12-type-intron-specific minor spliceosome > U11 small nuclear ribonucleoprotein particle (snRNP) > protein factor (U11-48K) (1); RNA processing > pre-RNA splicing > U12-type-intron-specific minor spliceosome > U11 small nuclear ribonucleoprotein particle (snRNP) > protein factor (U11-59K) (1)
